Organism: Pantherophis guttatus. Proteins placed by automatic annotation (unreviewed entries).

Sub-pathway: 7,8-dihydroneopterin triphosphate from GTP
Step 1 of 1: GTP cyclohydrolase I (EC 3.5.4.16). Genes: LOC117671618 (A0A6P9CVE6), GCH1 (A0A6P9D0P5)
  GTP + H2O = 7,8-dihydroneopterin 3'-triphosphate + formate + H(+) [RHEA:17473]

Pathway: 7,8-dihydroneopterin triphosphate biosynthesis (cofactor biosynthesis) in Pantherophis guttatus.
